A KEGG organism pathway
Organism: Saccharothrix espanaensis (Prokaryotes > Bacteria > Actinomycetota > Saccharothrix)
The steps and any description are KEGG's general ones. This genome's genes are matched to them by orthology.

[Reaction sequence 1]
Step 1: 5-Phospho-alpha-D-ribose 1-diphosphate <=> 1-(5-Phospho-D-ribosyl)-ATP. 1-(5-Phospho-D-ribosyl)-ATP + Diphosphate <=> ATP + 5-Phospho-alpha-D-ribose 1-diphosphate (R01071, EC 2.4.2.17). Catalysed by ATP phosphoribosyltransferase: hisG (BN6_33990).
Step 2: 1-(5-Phospho-D-ribosyl)-ATP => Phosphoribosyl-AMP. 1-(5-Phospho-D-ribosyl)-ATP + H2O <=> Phosphoribosyl-AMP + Diphosphate (R04035, EC 3.6.1.31). Catalysed by phosphoribosyl-ATP pyrophosphohydrolase: BN6_31600.
Step 3: Phosphoribosyl-AMP => 5-(5-Phospho-D-ribosylaminoformimino)-1-(5-phosphoribosyl)-imidazole-4-carboxamide. Phosphoribosyl-AMP + H2O <=> 5-(5-Phospho-D-ribosylaminoformimino)-1-(5-phosphoribosyl)-imidazole-4-carboxamide (R04037, EC 3.5.4.19). Catalysed by phosphoribosyl-AMP cyclohydrolase: hisI (BN6_68460).
Step 4: 5-(5-Phospho-D-ribosylaminoformimino)-1-(5-phosphoribosyl)-imidazole-4-carboxamide <=> N-(5'-Phospho-D-1'-ribulosylformimino)-5-amino-1-(5''-phospho-D-ribosyl)-4-imidazolecarboxamide (R04640, EC 5.3.1.16). Catalysed by phosphoribosyl isomerase A: hisA (BN6_68530).
Step 5: N-(5'-Phospho-D-1'-ribulosylformimino)-5-amino-1-(5''-phospho-D-ribosyl)-4-imidazolecarboxamide => D-erythro-1-(Imidazol-4-yl)glycerol 3-phosphate. N-(5'-Phospho-D-1'-ribulosylformimino)-5-amino-1-(5''-phospho-D-ribosyl)-4-imidazolecarboxamide + L-Glutamine <=> D-erythro-1-(Imidazol-4-yl)glycerol 3-phosphate + 1-(5'-Phosphoribosyl)-5-amino-4-imidazolecarboxamide + L-Glutamate (R04558, EC 4.3.2.10). Catalysed by imidazole glycerol-phosphate synthase subunit HisF: hisF3 (BN6_68480), hisF1 (BN6_53340); imidazole glycerol-phosphate synthase subunit HisH: hisH (BN6_68540).
Step 6: D-erythro-1-(Imidazol-4-yl)glycerol 3-phosphate => 3-(Imidazol-4-yl)-2-oxopropyl phosphate. D-erythro-1-(Imidazol-4-yl)glycerol 3-phosphate <=> 3-(Imidazol-4-yl)-2-oxopropyl phosphate + H2O (R03457, EC 4.2.1.19). Catalysed by imidazoleglycerol-phosphate dehydratase: hisB (BN6_68600).
Step 7: 3-(Imidazol-4-yl)-2-oxopropyl phosphate <=> L-Histidinol phosphate. L-Histidinol phosphate + 2-Oxoglutarate <=> 3-(Imidazol-4-yl)-2-oxopropyl phosphate + L-Glutamate (R03243, EC 2.6.1.9). Catalysed by histidinol-phosphate aminotransferase: hisC1 (BN6_01860), BN6_09630, hisC3 (BN6_68610).
Step 8: L-Histidinol phosphate => L-Histidinol. L-Histidinol phosphate + H2O <=> L-Histidinol + Orthophosphate (R03013, EC 3.1.3.15). Catalysed by histidinol-phosphatase: hisN (BN6_76620).
Step 9: L-Histidinol => L-Histidinal. L-Histidinol + NAD+ <=> L-Histidinal + NADH + H+ (R03012, EC 1.1.1.23). Catalysed by histidinol dehydrogenase: hisD (BN6_68620).
Step 10: L-Histidinal => L-Histidine. L-Histidinal + H2O + NAD+ <=> L-Histidine + NADH + H+ (R01163, EC 1.1.1.23). Catalysed by histidinol dehydrogenase: hisD.

[Reaction sequence 2 (genes listed for only part of it)]
Step 1: L-Histidine => Urocanate. L-Histidine <=> Urocanate + Ammonia (R01168, EC 4.3.1.3). Catalysed by histidine ammonia-lyase: hutH1 (BN6_22470), BN6_51160, BN6_56620, hutH3 (BN6_75400), sam8 (BN6_58690).
Step 2: Urocanate => 4-Imidazolone-5-propanoate. 4-Imidazolone-5-propanoate <=> Urocanate + H2O (R02914, EC 4.2.1.49). Catalysed by urocanate hydratase: hutU (BN6_75390).
Step 3: 4-Imidazolone-5-propanoate => N-Formimino-L-glutamate. 4-Imidazolone-5-propanoate + H2O <=> N-Formimino-L-glutamate (R02288, EC 3.5.2.7). Catalysed by imidazolonepropionase: BN6_75360.
Step 4: N-Formimino-L-glutamate => N-Formyl-L-glutamate. Reaction R02286. No gene is listed for this step.
Step 5: N-Formyl-L-glutamate => L-Glutamate. Reaction R00525. No gene is listed for this step.

[Reaction sequence 3 (genes listed for only part of it)]
Step 1: L-Glutamate + L-Cysteine => gamma-L-Glutamyl-L-cysteine. ATP + L-Glutamate + L-Cysteine <=> ADP + Orthophosphate + gamma-L-Glutamyl-L-cysteine (R00894, EC 6.3.2.2). Catalysed by glutamate---cysteine ligase: BN6_30850.
Step 2: New starting compound: L-Histidine => Hercynine. L-Histidine + 3 S-Adenosyl-L-methionine + H+ <=> Hercynine + 3 S-Adenosyl-L-homocysteine (R01169, EC 2.1.1.44). Catalysed by L-histidine Nalpha-methyltransferase: BN6_30880.
Step 3: gamma-L-Glutamyl-L-cysteine + Hercynine => gamma-L-Glutamyl-S-(hercyn-2-yl)-L-cysteine S-oxide. Hercynine + gamma-L-Glutamyl-L-cysteine + Oxygen <=> gamma-L-Glutamyl-S-(hercyn-2-yl)-L-cysteine S-oxide + H2O (R11013, EC 1.14.99.50). Catalysed by gamma-glutamyl hercynylcysteine S-oxide synthase: BN6_30860.
Step 4: gamma-L-Glutamyl-S-(hercyn-2-yl)-L-cysteine S-oxide => S-(Hercyn-2-yl)-L-cysteine S-oxide. gamma-L-Glutamyl-S-(hercyn-2-yl)-L-cysteine S-oxide + H2O <=> S-(Hercyn-2-yl)-L-cysteine S-oxide + L-Glutamate (R11021, EC 3.5.1.118). Catalysed by gamma-glutamyl hercynylcysteine S-oxide hydrolase: BN6_30870.
Step 5: S-(Hercyn-2-yl)-L-cysteine S-oxide => Ergothioneine. Reaction R11023. No gene is listed for this step.

[Further reactions]
* Imidazole-4-acetaldehyde => Imidazole-4-acetate. Imidazole-4-acetaldehyde + NAD+ + H2O <=> Imidazole-4-acetate + NADH + H+ (R04065, EC 1.2.1.3). Catalysed by aldehyde dehydrogenase (NAD+): BN6_13450, dhaS3 (BN6_77230).
* L-Histidine => Histamine. L-Histidine <=> Histamine + CO2 (R01167, EC 4.1.1.22). Catalysed by histidine decarboxylase: BN6_39910.
* N-Methylhistamine => Methylimidazole acetaldehyde. N-Methylhistamine + H2O + Oxygen <=> Methylimidazole acetaldehyde + Ammonia + Hydrogen peroxide (R04674, EC 1.4.3.4). Catalysed by monoamine oxidase: BN6_59250.

The pathway described above: Histidine metabolism - Saccharothrix espanaensis
KEGG pathway sesp00340
Class: Metabolism > Amino acid metabolism

[Modules complete in this genome]
* Histidine biosynthesis, PRPP => histidine (M00026)
